AMP biosynthesis via salvage pathway in Acaromyces ingoldii

Class: Purine metabolism. Proteins placed by automatic annotation (unreviewed entries).

Sub-pathway: AMP from adenine
Step 1 of 1: adenine phosphoribosyltransferase (EC 2.4.2.7). Genes: FA10DRAFT_268844 (A0A316YJ85)
  AMP + diphosphate = 5-phospho-alpha-D-ribose 1-diphosphate + adenine [RHEA:16609]

Sub-pathway: AMP from adenosine
Step 1 of 1: adenosine kinase (EC 2.7.1.20). Genes: FA10DRAFT_266356 (A0A316YKS6)
  adenosine + ATP = AMP + ADP + H(+) [RHEA:20824]
